Organism: Cucumis sativus L.
Source: MapMan bin assignment (PLAZA 5.0)

Architectural protein (9):
CsaV3_4G037000, CsaV3_4G037350, CsaV3_2G011520, CsaV3_5G021890, CsaV3_2G034980, CsaV3_3G000290, CsaV3_4G006440, CsaV3_6G051620, CsaV3_4G026240

MapMan bin: Chromatin organisation > chromatin structure > DNA bending
Identifier: 12.1.3
Parent bin: Chromatin organisation > chromatin structure
Child terms with annotated genes: Chromatin organisation > chromatin structure > DNA bending > architectural protein (HMG-B) (9)
